Organism: Thermoclostridium stercorarium sub stercorarium DSM 8532, genome GCF_000331995.1 (Clostridia); 1 of 3 orthologous groups of one pathway present.

- ThrC, Threonine synthase (COG0498; EC 4.2.3.1): CST_RS06695 (WP_015359093.1, 497 aa)
  O-phospho-L-homoserine + H2O = L-threonine + phosphate
Not found in this genome: ThrB (COG0083), SrkA (COG2334)

Pathway or system: Threonine biosynthesis.
